Pantoea.stewartii_model (LanCong07/maize): Alternate Carbon and Nitrogen source, Amines and Polyamines Metabolism
Organism: Pantoea stewartii
4 reactions and 1 gene.
The model file names no subsystems; reactions are grouped by the subsystem or pathway that their identifiers have in BiGG, VMH, KEGG or MetaCyc, so a group may be only a fragment of its pathway.

reaction | equation | compartment | EC | gene rule | PMID
Creatinine iminohydrolase | Creatinine + H2O + H+ → N Methylhydantoin + Ammonium | cytosol | - | - | -
N methylhydantoinase  ATP hydrolysing | ATP + 2 H2O + N Methylhydantoin → N Carbamoylsarcosine + ADP + 2 H+ + Phosphate | cytosol | - | - | -
N carbamoylsarcosine amidohydrolase | N Carbamoylsarcosine + H2O + 2 H+ → CO2 + Ammonium + Sarcosine | cytosol | - | - | -
Sarcosine oxidase  tetrahydrofolate dependent | O2 + Sarcosine + 5,6,7,8-Tetrahydrofolate → Glycine + Hydrogen peroxide + 5,10-Methylenetetrahydrofolate | cytosol | - | bin2_fa_18 | -